A KEGG organism pathway
Organism: Erwinia tasmaniensis (Prokaryotes > Bacteria > Enterobacteria > Erwinia)
The steps and any description are KEGG's general ones. This genome's genes are matched to them by orthology.

Interactions and regulation (reference wiring, genes placed by orthology)
  Key: -> activation, -| inhibition, => induced expression, =| repressed expression, --- binding, -+- dissociation, ..> indirect effect, -/- lost interaction, ... state change.
  ptsI -> ptsH (phosphorylation)
  ptsH -> the complex of crr + ptsG; ptsG; crr; scrA; the complex of bglF + bglE + bglI; mtlA (phosphorylation)
  The complex of crr + ptsG is linked to D-Glucose 6-phosphate (relation type not given)
  ptsG is linked to N-Acetyl-D-glucosamine 6-phosphate (relation type not given)
  crr is linked to Maltose 6'-phosphate/D-Glucose 6-phosphate (relation type not given)
  scrA is linked to Sucrose 6-phosphate (relation type not given)
  crr is linked to Arbutin 6-phosphate/Salicin 6-phosphate/6-Phospho-beta-D-glucosyl-(1,4)-D-glucose (relation type not given)
  crr is linked to N-Acetylmuramic acid 6-phosphate (relation type not given)
  crr is linked to alpha,alpha'-Trehalose 6-phosphate (relation type not given)
  mtlA is linked to D-Mannitol 1-phosphate (relation type not given)
  The complex of bglF + bglE + bglI is linked to N,N'-Diacetylchitobiose 6'-phosphate/6-Phospho-beta-D-glucosyl-(1,4)-D-glucose (relation type not given)
  ptsI -> fruB/ptsH (phosphorylation)
  fruB/ptsH -> fruA (phosphorylation)
  D-Glucose is linked to the complex of crr + ptsG (relation type not given)
  fruK is linked to beta-D-Fructose 1,6-bisphosphate (relation type not given)
  N-Acetyl-D-glucosamine is linked to ptsG (relation type not given)
  Maltose/D-Glucose is linked to crr (relation type not given)
  ptsP -> ETA_03110 [ptsO] (phosphorylation)
  ETA_03110 [ptsO] -> ptsN (phosphorylation)
  Sucrose is linked to scrA (relation type not given)
  Arbutin/Salicin/Cellobiose is linked to crr (relation type not given)
  Nitrogen is linked to ptsN (relation type not given)
  alpha,alpha-Trehalose is linked to crr (relation type not given)
  N-Acetylmuramate is linked to crr (relation type not given)
  Mannitol is linked to mtlA (relation type not given)
  Cellobiose/Chitobiose is linked to the complex of bglF + bglE + bglI (relation type not given)

Genes
  ptsI (ETA_10980): Phosphoenolpyruvate-protein phosphotransferase [K08483; EC 2.7.3.9]
  ptsH (ETA_10990): PTS system phosphocarrier protein [K02784]
  crr (ETA_10970): PTS system, glucose-specific IIa component [K02777; EC 2.7.1.-]
  ptsG (ETA_20140): PTS system, glucose-specific IIBC component [K02779; EC 2.7.1.199]
  ptsG (ETA_23300): PTS system, glucose-specific IIBC component [K02804; EC 2.7.1.193]
  scrA (ETA_09540): PTS system sucrose-specific EIIBC component (EIIBC-Scr) [K02810; EC 2.7.1.211]
  scrA (ETA_18700): PTS system, sucrose-specific II [K02810; EC 2.7.1.211]
  aglA (ETA_14000): PTS system alpha-glucoside-specific EIICB component [K02750; EC 2.7.1.208, 2.7.1.-]
  mtlA (ETA_34180): PTS system, mannitol-specific enzyme IIABC components [K02800; EC 2.7.1.197]
  bglI (ETA_04810): BglI protein (involved in beta-glucoside utilization) [K02759; EC 2.7.1.196, 2.7.1.205]
  bglE (ETA_04830): Putative BglE protein (involved in beta-glucoside utilization) [K02760; EC 2.7.1.196, 2.7.1.205]
  bglF (ETA_04820): BglF protein (involved in beta-glucoside utilization) [K02761]
  fruB (ETA_12740): PTS system, fructose-specific IIa/Fpr component [K11183; EC 2.7.1.202]
  fruA (ETA_12760): PTS system, fructose-specific IIBC component [K02770; EC 2.7.1.202]
  fruK (ETA_12750): 1-phosphofructokinase [K00882; EC 2.7.1.56]
  ptsP (ETA_27610): Phosphoenolpyruvate-protein phosphotransferase [K08484; EC 2.7.3.9]
  ETA_03110: Putative phosphocarrier protein [K08485]
  ptsN (ETA_03130): Nitrogen regulatory IIA protein [K02806; EC 2.7.1.-]

The pathway described above: Phosphotransferase system (PTS) - Erwinia tasmaniensis
KEGG pathway eta02060
Class: Environmental Information Processing > Membrane transport
